Organism: Actinacidiphila yanglinensis. Proteins placed by automatic annotation (unreviewed entries).

Sub-pathway: L-tryptophan from chorismate
Step 1 of 5: anthranilate synthase (EC 4.1.3.27). Genes: trpE (SAMN05216223_101596, A0A1H5TNQ7)
  chorismate + L-glutamine = anthranilate + pyruvate + L-glutamate + H(+) [RHEA:21732]
Step 2 of 5: anthranilate phosphoribosyltransferase (EC 2.4.2.18). Genes: trpD (SAMN05216223_101489, A0A1H5TDX6)
  N-(5-phospho-beta-D-ribosyl)anthranilate + diphosphate = 5-phospho-alpha-D-ribose 1-diphosphate + anthranilate [RHEA:11768]
Step 3 of 5: phosphoribosylanthranilate isomerase (EC 5.3.1.24); 1-(5-phosphoribosyl)-5-[(5-phosphoribosylamino)methylideneamino]imidazole-4-carboxamide isomerase (EC 5.3.1.16). Genes: priA (SAMN05216223_101587, A0A1H5TMH7)
  N-(5-phospho-beta-D-ribosyl)anthranilate = 1-(2-carboxyphenylamino)-1-deoxy-D-ribulose 5-phosphate [RHEA:21540]
  1-(5-phospho-beta-D-ribosyl)-5-[(5-phospho-beta-D-ribosylamino)methylideneamino]imidazole-4-carboxamide = 5-[(5-phospho-1-deoxy-D-ribulos-1-ylimino)methylamino]-1-(5-phospho-beta-D-ribosyl)imidazole-4-carboxamide [RHEA:15469]
Step 4 of 5: indole-3-glycerol-phosphate synthase (EC 4.1.1.48). Genes: trpC (SAMN05216223_101601, A0A1H5TPA3)
  1-(2-carboxyphenylamino)-1-deoxy-D-ribulose 5-phosphate + H(+) = (1S,2R)-1-C-(indol-3-yl)glycerol 3-phosphate + CO2 + H2O [RHEA:23476]
Step 5 of 5: tryptophan synthase (EC 4.2.1.20). Genes: trpB (SAMN05216223_101602, A0A1H5TP61), trpA (SAMN05216223_101603, A0A1H5TPD1)
  (1S,2R)-1-C-(indol-3-yl)glycerol 3-phosphate + L-serine = D-glyceraldehyde 3-phosphate + L-tryptophan + H2O [RHEA:10532]

Pathway: L-tryptophan biosynthesis (amino-acid biosynthesis) in Actinacidiphila yanglinensis.
